A KEGG organism pathway
Organism: Zophobihabitans entericus (Prokaryotes > Bacteria > other Gammaproteobacteria > Zophobihabitans)
Genes are placed on KEGG's reference pathway by orthology. The organism may not use every step.

Reaction sequence 1 (genes listed for only part of it):
(1) D-Glyceraldehyde 3-phosphate + Pyruvate <=> 1-Deoxy-D-xylulose 5-phosphate. Pyruvate + D-Glyceraldehyde 3-phosphate <=> 1-Deoxy-D-xylulose 5-phosphate + CO2 (R05636, EC 2.2.1.7). Catalysed by 1-deoxy-D-xylulose-5-phosphate synthase: dxs (IPMB12_04230).
(2) 1-Deoxy-D-xylulose 5-phosphate => 2-C-Methyl-D-erythritol 4-phosphate. 2-C-Methyl-D-erythritol 4-phosphate + NADP+ <=> 1-Deoxy-D-xylulose 5-phosphate + NADPH + H+ (R05688, EC 1.1.1.267). Catalysed by 1-deoxy-D-xylulose-5-phosphate reductoisomerase: ispC (IPMB12_01500).
(3) 2-C-Methyl-D-erythritol 4-phosphate => 4-(Cytidine 5'-diphospho)-2-C-methyl-D-erythritol. 2-C-Methyl-D-erythritol 4-phosphate + CTP <=> 4-(Cytidine 5'-diphospho)-2-C-methyl-D-erythritol + Diphosphate (R05633, EC 2.7.7.60). Catalysed by 2-C-methyl-D-erythritol 4-phosphate cytidylyltransferase: ispD (IPMB12_04825).
(4) 4-(Cytidine 5'-diphospho)-2-C-methyl-D-erythritol => 2-Phospho-4-(cytidine 5'-diphospho)-2-C-methyl-D-erythritol. 4-(Cytidine 5'-diphospho)-2-C-methyl-D-erythritol + ATP <=> 2-Phospho-4-(cytidine 5'-diphospho)-2-C-methyl-D-erythritol + ADP (R05634, EC 2.7.1.148). Catalysed by 4-diphosphocytidyl-2-C-methyl-D-erythritol kinase: ispE (IPMB12_10670).
(5) 2-Phospho-4-(cytidine 5'-diphospho)-2-C-methyl-D-erythritol => 2-C-Methyl-D-erythritol 2,4-cyclodiphosphate. 2-Phospho-4-(cytidine 5'-diphospho)-2-C-methyl-D-erythritol <=> 2-C-Methyl-D-erythritol 2,4-cyclodiphosphate + CMP (R05637, EC 4.6.1.12). Catalysed by 2-C-methyl-D-erythritol 2,4-cyclodiphosphate synthase: ispF (IPMB12_04830).
(6) 2-C-Methyl-D-erythritol 2,4-cyclodiphosphate => 1-Hydroxy-2-methyl-2-butenyl 4-diphosphate. 2-C-Methyl-D-erythritol 2,4-cyclodiphosphate + 2 Reduced ferredoxin <=> 1-Hydroxy-2-methyl-2-butenyl 4-diphosphate + H2O + 2 Oxidized ferredoxin (R08689, EC 1.17.7.1). Catalysed by (E)-4-hydroxy-3-methylbut-2-enyl-diphosphate synthase: ispG (IPMB12_03045). Alternatively: 1-Hydroxy-2-methyl-2-butenyl 4-diphosphate + H2O + Oxidized flavodoxin <=> 2-C-Methyl-D-erythritol 2,4-cyclodiphosphate + Reduced flavodoxin (R10859, EC 1.17.7.3). Catalysed by (E)-4-hydroxy-3-methylbut-2-enyl-diphosphate synthase: ispG.
(7) 1-Hydroxy-2-methyl-2-butenyl 4-diphosphate => Isopentenyl diphosphate. 1-Hydroxy-2-methyl-2-butenyl 4-diphosphate + 2 Reduced ferredoxin + 2 H+ <=> Isopentenyl diphosphate + 2 Oxidized ferredoxin + H2O (R05884, EC 1.17.7.4). Catalysed by 4-hydroxy-3-methylbut-2-en-1-yl diphosphate reductase: ispH (IPMB12_11250).
(8) Isopentenyl diphosphate <=> Dimethylallyl diphosphate. Reaction R01123. No gene is listed for this step.

Reaction sequence 2 (genes listed for only part of it):
(1) Dimethylallyl diphosphate + Isopentenyl diphosphate => Geranyl diphosphate. Dimethylallyl diphosphate + Isopentenyl diphosphate <=> Diphosphate + Geranyl diphosphate (R01658, EC 2.5.1.1). Catalysed by farnesyl diphosphate synthase: ispA (IPMB12_04235).
(2) Geranyl diphosphate + Isopentenyl diphosphate => trans,trans-Farnesyl diphosphate. Geranyl diphosphate + Isopentenyl diphosphate <=> Diphosphate + trans,trans-Farnesyl diphosphate (R02003, EC 2.5.1.10). Catalysed by farnesyl diphosphate synthase: ispA.
(3) trans,trans-Farnesyl diphosphate + Isopentenyl diphosphate => Geranylgeranyl diphosphate. Reaction R02061. No gene is listed for this step.

Further reactions:
- Acetyl-CoA <=> Acetoacetyl-CoA. 2 Acetyl-CoA <=> CoA + Acetoacetyl-CoA (R00238, EC 2.3.1.9). Catalysed by acetyl-CoA C-acetyltransferase: IPMB12_10325.
- trans-Anhydromevalonate 5-phosphate => Isopentenyl phosphate. trans-Anhydromevalonate 5-phosphate <=> Isopentenyl phosphate + CO2 (R12895, EC 4.1.1.126). Catalysed by flavin prenyltransferase: IPMB12_02430.
- 1-Hydroxy-2-methyl-2-butenyl 4-diphosphate => Dimethylallyl diphosphate. Dimethylallyl diphosphate + 2 Oxidized ferredoxin + H2O <=> 1-Hydroxy-2-methyl-2-butenyl 4-diphosphate + 2 Reduced ferredoxin + 2 H+ (R08210, EC 1.17.7.4). Catalysed by 4-hydroxy-3-methylbut-2-en-1-yl diphosphate reductase: ispH.
- trans,trans-Farnesyl diphosphate => di-trans,poly-cis-Undecaprenyl diphosphate. trans,trans-Farnesyl diphosphate + 8 Isopentenyl diphosphate <=> di-trans,poly-cis-Undecaprenyl diphosphate + 8 Diphosphate (R06447, EC 2.5.1.31). Catalysed by undecaprenyl diphosphate synthase: uppS (IPMB12_02335).
- trans,trans-Farnesyl diphosphate => all-trans-Octaprenyl diphosphate. trans,trans-Farnesyl diphosphate + 5 Isopentenyl diphosphate <=> all-trans-Octaprenyl diphosphate + 5 Diphosphate (R09248, EC 2.5.1.90). Catalysed by octaprenyl-diphosphate synthase: ispB (IPMB12_03370).

This pathway is Terpenoid backbone biosynthesis - Zophobihabitans entericus.
KEGG pathway orb00900
Class: Metabolism > Metabolism of terpenoids and polyketides

Terpenoids, also known as isoprenoids, are a large class of natural products consisting of isoprene (C5) units. There are two biosynthetic pathways, the mevalonate pathway and the non-mevalonate pathway or the MEP/DOXP pathway, for the terpenoid building blocks: isopentenyl diphosphate (IPP) and dimethylallyl diphosphate (DMAPP). The action of prenyltransferases then generates higher-order building blocks: geranyl diphosphate (GPP), farsenyl diphosphate (FPP), and geranylgeranyl diphosphate (GGPP), which are the precursors of monoterpenoids (C10), sesquiterpenoids (C15), and diterpenoids (C20), respectively. Condensation of these building blocks gives rise to the precursors of sterols (C30) and carotenoids (C40). The MEP/DOXP pathway is absent in higher animals and fungi, but in green plants the MEP/DOXP and mevalonate pathways co-exist in separate cellular compartments. The MEP/DOXP pathway, operating in the plastids, is responsible for the formation of essential oil monoterpenes and linalyl acetate, some sesquiterpenes, diterpenes, and carotenoids and phytol. The mevalonate pathway, operating in the cytosol, gives rise to triterpenes, sterols, and most sesquiterpenes.
